ADP-L-glycero-beta-D-manno-heptose biosynthesis in Amphritea balenae

Class: Nucleotide-sugar biosynthesis. Proteins placed by automatic annotation (unreviewed entries).

Sub-pathway: ADP-L-glycero-beta-D-manno-heptose from D-glycero-beta-D-manno-heptose 7-phosphate
Step 1 of 4: D-glycero-beta-D-manno-heptose-7-phosphate kinase (EC 2.7.1.167); D-glycero-beta-D-manno-heptose 1-phosphate adenylyltransferase (EC 2.7.7.70). Genes: hldE (EHS89_18255, A0A3P1SJF7)
  D-glycero-beta-D-manno-heptose 7-phosphate + ATP = D-glycero-beta-D-manno-heptose 1,7-bisphosphate + ADP + H(+) [RHEA:27473]
  D-glycero-beta-D-manno-heptose 1-phosphate + ATP + H(+) = ADP-D-glycero-beta-D-manno-heptose + diphosphate [RHEA:27465]
